MapMan bin: Phytohormone action > signalling peptides > NCRP (non-cysteine-rich-peptide) category > CIF-peptide activity > CIF/TWS1-peptide receptor (GSO)
Species: Solanum tuberosum
Database: MapMan bin assignment (PLAZA 5.0)
Identifier: 11.10.1.4.3
Parent bin: Phytohormone action > signalling peptides > NCRP (non-cysteine-rich-peptide) category > CIF-peptide activity

Genes assigned to this bin (2):
- LOC102590832 (LRR receptor-like serine/threonine-protein kinase GSO1)
- LOC102599130 (LRR receptor-like serine/threonine-protein kinase GSO1)
